A KEGG organism pathway
Organism: Ensifer adhaerens OV14 (Prokaryotes > Bacteria > Alphaproteobacteria > Ensifer)
Projected from a reference pathway through KEGG orthologs, so not all of it need apply to this organism.

Reactions
Phosphonoacetaldehyde => Phosphonoacetate. Phosphonoacetaldehyde + NAD+ + H2O <=> Phosphonoacetate + NADH + H+ (R04251, EC 1.2.1.-). Catalysed by phosphonoacetaldehyde dehydrogenase: OV14_b0093.
Methylphosphonate => alpha-D-Ribose 1-methylphosphonate 5-triphosphate. ATP + Methylphosphonate <=> alpha-D-Ribose 1-methylphosphonate 5-triphosphate + Adenine (R10185, EC 2.7.8.37). Catalysed by alpha-D-ribose 1-methylphosphonate 5-triphosphate synthase subunit PhnL: phnL (OV14_a0935); alpha-D-ribose 1-methylphosphonate 5-triphosphate synthase subunit PhnI: phnI (OV14_a0932); alpha-D-ribose 1-methylphosphonate 5-triphosphate synthase subunit PhnH: phnH (OV14_a0931); alpha-D-ribose 1-methylphosphonate 5-triphosphate synthase subunit PhnG: phnG (OV14_a0930).
alpha-D-Ribose 1-methylphosphonate 5-triphosphate => alpha-D-Ribose 1-methylphosphonate 5-phosphate. alpha-D-Ribose 1-methylphosphonate 5-triphosphate + H2O <=> alpha-D-Ribose 1-methylphosphonate 5-phosphate + Diphosphate (R10186, EC 3.6.1.63). Catalysed by alpha-D-ribose 1-methylphosphonate 5-triphosphate diphosphatase: OV14_a0492.
alpha-D-Ribose 1-methylphosphonate 5-phosphate => Methane + alpha-D-Ribose 1,2-cyclic phosphate 5-phosphate. alpha-D-Ribose 1-methylphosphonate 5-phosphate + S-Adenosyl-L-methionine + Reduced acceptor <=> alpha-D-Ribose 1,2-cyclic phosphate 5-phosphate + Methane + L-Methionine + 5'-Deoxyadenosine + Acceptor (R10204, EC 4.7.1.1). Catalysed by alpha-D-ribose 1-methylphosphonate 5-phosphate C-P lyase: phnJ (OV14_a0933).
alpha-D-Ribose 1,2-cyclic phosphate 5-phosphate => D-Ribose 1,5-bisphosphate. alpha-D-Ribose 1,2-cyclic phosphate 5-phosphate + H2O <=> D-Ribose 1,5-bisphosphate (R10205, EC 3.1.4.55). Catalysed by phosphoribosyl 1,2-cyclic phosphate phosphodiesterase: OV14_2842.
2-Aminoethylphosphonate => Phosphonoacetaldehyde. 2-Aminoethylphosphonate + Pyruvate <=> Phosphonoacetaldehyde + L-Alanine (R04152, EC 2.6.1.37). Catalysed by 2-aminoethylphosphonate-pyruvate transaminase: OV14_b0095.

Name of this pathway: Phosphonate and phosphinate metabolism - Ensifer adhaerens OV14
KEGG pathway ead00440
Class: Metabolism > Metabolism of other amino acids
